MapMan bin: Cytoskeleton organisation > microtubular network > microtubule Tubulin heterodimer formation > gamma-Tubulin Ring Complex (gamma-TuRC) > regulatory component GCP-WD/NEDD1
Species: Anthoceros agrestis
Database: MapMan bin assignment (PLAZA 5.0)
Identifier: 20.1.2.1.7
Parent bin: Cytoskeleton organisation > microtubular network > microtubule Tubulin heterodimer formation > gamma-Tubulin Ring Complex (gamma-TuRC)

Genes assigned to this bin (1):
- AagrBONN_evm.TU.Sc2ySwM_344.891
